MapMan bin: PS > lightreaction > photosystem II > LHC-II
Species: Eucalyptus grandis
Database: MapMan bin assignment (MapMan 3, Phytozome 201)
Identifier: 1.1.1.1
Parent bin: PS > lightreaction > photosystem II

Genes assigned to this bin (12):
- EUGRSUZ_A01995
- EUGRSUZ_A01999
- EUGRSUZ_E02404
- LOC104419918 (chlorophyll a-b binding protein CP24 10A, chloroplastic)
- LOC104421798 (chlorophyll a-b binding protein 6, chloroplastic)
- LOC104425181 (chlorophyll a-b binding protein 8, chloroplastic)
- LOC104440810 (chlorophyll a-b binding protein of LHCII type 1)
- LOC104444821 (chlorophyll a-b binding protein of LHCII type 1)
- LOC104448970 (chlorophyll a-b binding protein 7, chloroplastic)
- LOC104450748 (chlorophyll a-b binding protein CP26, chloroplastic)
- LOC104454394 (chlorophyll a-b binding protein CP29.3, chloroplastic)
- XM_030623821.1
